Pathway: Valine, leucine and isoleucine degradation - Comamonas terrigena
KEGG pathway ctez00280
Organism: Comamonas terrigena (Prokaryotes > Bacteria > Betaproteobacteria > Comamonas)
Derived from the reference map by orthology, which does not show that the pathway is active here.
Class: Metabolism > Amino acid metabolism

Leucine degradation, leucine => acetoacetate + acetyl-CoA (module M00036, partly present):
1) L-Leucine <=> 4-Methyl-2-oxopentanoate. L-Leucine + 2-Oxoglutarate <=> 4-Methyl-2-oxopentanoate + L-Glutamate (R01090, EC 2.6.1.42). Catalysed by branched-chain amino acid aminotransferase: ilvE (CT3_01690).
2) 4-Methyl-2-oxopentanoate + Enzyme N6-(lipoyl)lysine => [Dihydrolipoyllysine-residue (2-methylpropanoyl)transferase] S-(3-methylbutanoyl)dihydrolipoyllysine. Reaction R07601 then R07602. No gene is listed for this step.
3) [Dihydrolipoyllysine-residue (2-methylpropanoyl)transferase] S-(3-methylbutanoyl)dihydrolipoyllysine => 3-Methylbutanoyl-CoA + Enzyme N6-(dihydrolipoyl)lysine. Reaction R04097. No gene is listed for this step.
4) Enzyme N6-(dihydrolipoyl)lysine => Enzyme N6-(lipoyl)lysine. Enzyme N6-(dihydrolipoyl)lysine + NAD+ <=> Enzyme N6-(lipoyl)lysine + NADH + H+ (R07618, EC 1.8.1.4). Catalysed by dihydrolipoyl dehydrogenase: CT3_09440, lpdA (CT3_21800), odhL (CT3_22210).
5) From the product of step 3: 3-Methylbutanoyl-CoA => 3-Methylcrotonyl-CoA. 3-Methylbutanoyl-CoA + FAD <=> 3-Methylcrotonyl-CoA + FADH2 (R04095, EC 1.3.8.4, 1.3.8.7). Catalysed by acyl-CoA dehydrogenase: CT3_00840, CT3_05830, CT3_17090; isovaleryl-CoA dehydrogenase: ivd (CT3_04600).
6) 3-Methylcrotonyl-CoA => 3-Methylglutaconyl-CoA. ATP + 3-Methylcrotonyl-CoA + HCO3- <=> ADP + Orthophosphate + 3-Methylglutaconyl-CoA (R04138, EC 6.4.1.4). Catalysed by 3-methylcrotonyl-CoA carboxylase alpha subunit: CT3_04830; 3-methylcrotonyl-CoA carboxylase beta subunit: CT3_04800.
7) 3-Methylglutaconyl-CoA <=> (S)-3-Hydroxy-3-methylglutaryl-CoA. (S)-3-Hydroxy-3-methylglutaryl-CoA <=> 3-Methylglutaconyl-CoA + H2O (R02085, EC 4.2.1.18). Catalysed by methylglutaconyl-CoA hydratase: CT3_04810.
8) (S)-3-Hydroxy-3-methylglutaryl-CoA => Acetoacetate. (S)-3-Hydroxy-3-methylglutaryl-CoA <=> Acetyl-CoA + Acetoacetate (R01360, EC 4.1.3.4). Catalysed by hydroxymethylglutaryl-CoA lyase: hmgcL (CT3_04860), CT3_27850.

Propanoyl-CoA metabolism, propanoyl-CoA => succinyl-CoA (module M00741, partly present):
1) Propanoyl-CoA => (S)-Methylmalonyl-CoA. ATP + Propanoyl-CoA + HCO3- <=> ADP + Orthophosphate + (S)-Methylmalonyl-CoA (R01859, EC 6.4.1.3). Catalysed by propionyl-CoA carboxylase alpha subunit: CT3_20340; propionyl-CoA carboxylase beta subunit: CT3_20330; acetyl-CoA/propionyl-CoA/long-chain acyl-CoA carboxylase, biotin carboxylase, biotin carboxyl carrier protein: CT3_05650, CT3_22500.
2) (S)-Methylmalonyl-CoA <=> (R)-Methylmalonyl-CoA. Reaction R02765. No gene is listed for this step.
3) (R)-Methylmalonyl-CoA <=> Succinyl-CoA (R00833, EC 5.4.99.2). Catalysed by methylmalonyl-CoA mutase: CT3_20310.

Further reactions:
* (S)-2-Methylbutanoyl-CoA => 2-Methylbut-2-enoyl-CoA. (S)-2-Methylbutanoyl-CoA + Acceptor <=> 2-Methylbut-2-enoyl-CoA + Reduced acceptor (R03172, EC 1.3.8.1, 1.3.8.7). Catalysed by butyryl-CoA dehydrogenase: CT3_04670; acyl-CoA dehydrogenase: CT3_00840, CT3_05830, CT3_17090.
* 2-Methylbut-2-enoyl-CoA => (2S,3S)-3-Hydroxy-2-methylbutanoyl-CoA. (2S,3S)-3-Hydroxy-2-methylbutanoyl-CoA <=> 2-Methylbut-2-enoyl-CoA + H2O (R04204, EC 4.2.1.17). Catalysed by enoyl-CoA hydratase: paaF (CT3_34880).
* 2-Methylacetoacetyl-CoA => Propanoyl-CoA + Acetyl-CoA. Propanoyl-CoA + Acetyl-CoA <=> CoA + 2-Methylacetoacetyl-CoA (R00927, EC 2.3.1.16). Catalysed by acetyl-CoA acyltransferase: CT3_36370.
* Acetyl-CoA <=> Acetoacetyl-CoA. 2 Acetyl-CoA <=> CoA + Acetoacetyl-CoA (R00238, EC 2.3.1.16, 2.3.1.9). Catalysed by acetyl-CoA C-acetyltransferase: CT3_00160, CT3_04630, phbA (CT3_19760), CT3_23410, CT3_36080; acetyl-CoA acyltransferase: CT3_36370.
* 2-Methylpropanoyl-CoA => 2-Methylprop-2-enoyl-CoA. 2-Methylpropanoyl-CoA + Acceptor <=> 2-Methylprop-2-enoyl-CoA + Reduced acceptor (R02661, EC 1.3.8.1, 1.3.8.7). Catalysed by butyryl-CoA dehydrogenase: CT3_04670; acyl-CoA dehydrogenase: CT3_00840, CT3_05830, CT3_17090.
* 2-Methylprop-2-enoyl-CoA => (S)-3-Hydroxyisobutyryl-CoA. 2-Methylprop-2-enoyl-CoA + H2O <=> (S)-3-Hydroxyisobutyryl-CoA (R04224, EC 4.2.1.17). Catalysed by enoyl-CoA hydratase: paaF.
* (S)-3-Hydroxyisobutyrate <=> (S)-Methylmalonate semialdehyde. (S)-3-Hydroxyisobutyrate + NAD+ <=> (S)-Methylmalonate semialdehyde + NADH + H+ (R05066, EC 1.1.1.31). Catalysed by 3-hydroxyisobutyrate dehydrogenase: CT3_38350, mmsB (CT3_19510).
* (S)-Methylmalonate semialdehyde => Methylmalonate. (S)-Methylmalonate semialdehyde + NAD+ + H2O <=> Methylmalonate + NADH + H+ (R03869, EC 1.2.1.3). Catalysed by aldehyde dehydrogenase (NAD+): CT3_13900.
* 3-Methylcrotonyl-CoA <=> 3-Hydroxyisovaleryl-CoA. 3-Hydroxyisovaleryl-CoA <=> 3-Methylcrotonyl-CoA + H2O (R04137, EC 4.2.1.17). Catalysed by enoyl-CoA hydratase: paaF.
* Acetoacetate <=> Acetoacetyl-CoA. Succinyl-CoA + Acetoacetate <=> Succinate + Acetoacetyl-CoA (R00410, EC 2.8.3.5). Catalysed by 3-oxoacid CoA-transferase subunit A: CT3_22650; 3-oxoacid CoA-transferase subunit B: CT3_22630.
* Acetoacetate => Acetoacetyl-CoA. ATP + Acetoacetate + CoA <=> AMP + Diphosphate + Acetoacetyl-CoA (R01357, EC 6.2.1.16). Catalysed by acetoacetyl-CoA synthetase: CT3_00520.
* L-Valine <=> 3-Methyl-2-oxobutanoic acid. L-Valine + 2-Oxoglutarate <=> 3-Methyl-2-oxobutanoic acid + L-Glutamate (R01214, EC 2.6.1.42). Catalysed by branched-chain amino acid aminotransferase: ilvE.
* 2-Methyl-3-oxopropanoate => Propanoyl-CoA. 2-Methyl-3-oxopropanoate + CoA + NAD+ <=> Propanoyl-CoA + CO2 + NADH + H+ (R00922, EC 1.2.1.27). Catalysed by malonate-semialdehyde dehydrogenase (acetylating) / methylmalonate-semialdehyde dehydrogenase: mmsA-2 (CT3_41110), mmsA (CT3_19560).
* L-Isoleucine <=> (S)-3-Methyl-2-oxopentanoic acid. L-Isoleucine + 2-Oxoglutarate <=> (S)-3-Methyl-2-oxopentanoic acid + L-Glutamate (R02199, EC 2.6.1.42). Catalysed by branched-chain amino acid aminotransferase: ilvE.
* L-3-Aminoisobutanoate <=> (S)-Methylmalonate semialdehyde. L-Alanine + (S)-Methylmalonate semialdehyde <=> Pyruvate + L-3-Aminoisobutanoate (R04187, EC 2.6.1.18). Catalysed by beta-alanine--pyruvate transaminase: CT3_41100.

Compounds on the reference map, across all species:
Acetyl-CoA; Thiamin diphosphate; Succinyl-CoA; Propanoyl-CoA; L-Leucine; 3-Methyl-2-oxobutanoic acid; Acetoacetate; L-Valine; 4-Methyl-2-oxopentanoate; Acetoacetyl-CoA; 2-Methyl-3-oxopropanoate; (S)-3-Hydroxy-3-methylglutaryl-CoA; L-Isoleucine; 2-Methylpropanoyl-CoA; (S)-3-Methyl-2-oxopentanoic acid; (S)-Methylmalonyl-CoA; (R)-3-Amino-2-methylpropanoate; (R)-Methylmalonyl-CoA; Methylmalonate; 3-Methylbutanoyl-CoA; 3-Methylcrotonyl-CoA; 3-Methylglutaconyl-CoA; L-3-Aminoisobutanoate; 2-Methylacetoacetyl-CoA; 2-Methylbut-2-enoyl-CoA; 2-Methylprop-2-enoyl-CoA; (2S,3S)-3-Hydroxy-2-methylbutanoyl-CoA; Branched chain fatty acid; 3-Hydroxyisovaleryl-CoA; (S)-3-Hydroxyisobutyryl-CoA; (S)-3-Hydroxyisobutyrate; (S)-Methylmalonate semialdehyde; Enzyme N6-(lipoyl)lysine; Enzyme N6-(dihydrolipoyl)lysine; 3-Methyl-1-hydroxybutyl-ThPP; [Dihydrolipoyllysine-residue (2-methylpropanoyl)transferase] S-(3-methylbutanoyl)dihydrolipoyllysine; 2-Methyl-1-hydroxypropyl-ThPP; [Dihydrolipoyllysine-residue (2-methylpropanoyl)transferase] S-(2-methylpropanoyl)dihydrolipoyllysine; 2-Methyl-1-hydroxybutyl-ThPP; [Dihydrolipoyllysine-residue (2-methylpropanoyl)transferase] S-(2-methylbutanoyl)dihydrolipoyllysine; (S)-2-Methylbutanoyl-CoA; 3-Hydroxyisovalerate

Related pathways:
* Citrate cycle (TCA cycle); Pyrimidine metabolism; Valine, leucine and isoleucine biosynthesis; Propanoate metabolism; Terpenoid backbone biosynthesis
